Organism: Thermogemmata fonticola. Proteins placed by automatic annotation (unreviewed entries).

Sub-pathway: UDP-alpha-D-glucuronate from UDP-alpha-D-glucose
Step 1 of 1: UDP-glucose 6-dehydrogenase (EC 1.1.1.22). Genes: H0921_01320 (A0A7V9AAJ9)
  UDP-alpha-D-glucose + 2 NAD(+) + H2O = UDP-alpha-D-glucuronate + 2 NADH + 3 H(+) [RHEA:23596]

Pathway: UDP-alpha-D-glucuronate biosynthesis (nucleotide-sugar biosynthesis) in Thermogemmata fonticola.
